Organism: Rattus norvegicus (translated from human by orthology)

Regulation collected from pathway and interaction resources:
- Binding partners, no direction known: Aktip [HPRD, SPIKE; PMID 16169070]; Smad9 [HPRD, SPIKE; PMID 15231748]

Target: Twnk
Identifier: D3ZA68